16S rRNA modification in Stutzerimonas stutzeri A1501

Genome GCF_000013785.1 (Gammaproteobacteria); 12 of 16 orthologous groups present.

- RsmA, 16S rRNA A1518 and A1519 N6-dimethyltransferase RsmA/KsgA/DIM1 (COG0030; EC 2.1.1.182): PST_RS03705 (WP_011911938.1, 264 aa)
  adenosine(1518)/adenosine(1519) in 16S rRNA + 4 S-adenosyl-L-methionine = N(6)-dimethyladenosine(1518)/N(6)-dimethyladenosine(1519) in 16S rRNA + 4 S-adenosyl-L-homocysteine + 4 H(+)
- RsmB, 16S rRNA C967 or C1407 C5-methylase, RsmB/RsmF family (COG0144; EC 2.1.1.176): PST_RS00100 (WP_011911270.1, 440 aa)
  cytidine(967) in 16S rRNA + S-adenosyl-L-methionine = 5-methylcytidine(967) in 16S rRNA + S-adenosyl-L-homocysteine + H(+)
- RsmC, 16S rRNA G1207 or 23S rRNA G1835 methylase RsmC/RlmG (COG2813; EC 2.1.1.172;EC 2.1.1.174): PST_RS04765 (WP_011912122.1, 375 aa), PST_RS05685 (WP_011912299.1, 332 aa)
  guanosine(1207) in 16S rRNA + S-adenosyl-L-methionine = N(2)-methylguanosine(1207) in 16S rRNA + S-adenosyl-L-homocysteine + H(+); guanosine(1835) in 23S rRNA + S-adenosyl-L-methionine = N(2)-methylguanosine(1835) in 23S rRNA + S-adenosyl-L-homocysteine + H(+)
- RsmD, 16S rRNA G966 N2-methylase RsmD (COG0742; EC 2.1.1.171): PST_RS19885 (WP_011915000.1, 205 aa)
  guanosine(966) in 16S rRNA + S-adenosyl-L-methionine = N(2)-methylguanosine(966) in 16S rRNA + S-adenosyl-L-homocysteine + H(+)
- RsmE, 16S rRNA U1498 N3-methylase RsmE (COG1385; EC 2.1.1.193): PST_RS01730 (WP_011911570.1, 235 aa), PST_RS19635 (WP_011914951.1, 238 aa)
  uridine(1498) in 16S rRNA + S-adenosyl-L-methionine = N(3)-methyluridine(1498) in 16S rRNA + S-adenosyl-L-homocysteine + H(+)
- RsmG, 16S rRNA G527 N7-methylase RsmG (COG0357; EC 2.1.1.170): PST_RS20925 (WP_011915200.1, 215 aa)
  guanosine(527) in 16S rRNA + S-adenosyl-L-methionine = N(7)-methylguanosine(527) in 16S rRNA + S-adenosyl-L-homocysteine
- RmsH, 16S rRNA C1402 N4-methylase RsmH (COG0275; EC 2.1.1.199): PST_RS05480 (WP_041755401.1, 315 aa)
  cytidine(1402) in 16S rRNA + S-adenosyl-L-methionine = N(4)-methylcytidine(1402) in 16S rRNA + S-adenosyl-L-homocysteine + H(+)
- RsmI, 16S rRNA C1402 (ribose-2'-O) methylase RsmI (COG0313; EC 2.1.1.198): PST_RS05470 (WP_041755400.1, 287 aa)
  cytidine(1402) in 16S rRNA + S-adenosyl-L-methionine = 2'-O-methylcytidine(1402) in 16S rRNA + S-adenosyl-L-homocysteine + H(+)
- RimM, 16S rRNA maturation factor RimM (COG0806): PST_RS06060 (WP_011912374.1, 178 aa)
- RsuA, 16S rRNA U516 or 23S rRNA U2605 pseudouridylate synthase RsuA (COG1187; EC 5.4.99.19): PST_RS06415 (WP_011912441.1, 230 aa), PST_RS07390 (WP_011912624.1, 241 aa), PST_RS11720 (WP_019406872.1, 375 aa), PST_RS18515 (WP_011914734.1, 209 aa)
  uridine(516) in 16S rRNA = pseudouridine(516) in 16S rRNA
- YbeY, 16S rRNA maturation RNase YbeY (COG0319): PST_RS18735 (WP_011914771.1, 160 aa)
- RlmE, 16S rRNA U1369 methylase RlmE/FtsJ (COG0293): PST_RS14790 (WP_013983571.1, 206 aa)
Not found in this genome: IMP4 (COG2136), Nop10 (COG2260), Tsr3 (COG2042), GAR1 (COG3277)
